Organism: Trichococcus pasteurii. Proteins placed by automatic annotation (unreviewed entries).

Sub-pathway: N(2)-acetyl-L-ornithine from L-glutamate
Step 1 of 4: amino-acid N-acetyltransferase (EC 2.3.1.1); glutamate N-acetyltransferase (EC 2.3.1.35). Genes: argJ (TPAS_1715, A0A1W1IG87)
  L-glutamate + acetyl-CoA = N-acetyl-L-glutamate + CoA + H(+) [RHEA:24292]
  N(2)-acetyl-L-ornithine + L-glutamate = N-acetyl-L-glutamate + L-ornithine [RHEA:15349]
Step 2 of 4: acetylglutamate kinase (EC 2.7.2.8). Genes: argB (TPAS_1714, A0A1W1IG83)
  N-acetyl-L-glutamate + ATP = N-acetyl-L-glutamyl 5-phosphate + ADP [RHEA:14629]
Step 3 of 4: N-acetyl-gamma-glutamyl-phosphate reductase (EC 1.2.1.38). Genes: argC (TPAS_1716, A0A1W1IG98)
  N-acetyl-L-glutamate 5-semialdehyde + phosphate + NADP(+) = N-acetyl-L-glutamyl 5-phosphate + NADPH + H(+) [RHEA:21588]
Step 4 of 4: acetylornithine transaminase (EC 2.6.1.11). Genes: argD (TPAS_1713, A0A1W1IGX6)
  N(2)-acetyl-L-ornithine + 2-oxoglutarate = N-acetyl-L-glutamate 5-semialdehyde + L-glutamate [RHEA:18049]

Sub-pathway: carbamoyl phosphate from bicarbonate
Step 1 of 1: carbamoyl-phosphate synthase (glutamine-hydrolyzing) (EC 6.3.5.5). Genes: carA (TPAS_1461, A0A1W1IFK4)
  hydrogencarbonate + L-glutamine + 2 ATP + H2O = carbamoyl phosphate + L-glutamate + 2 ADP + phosphate + 2 H(+) [RHEA:18633]
  L-glutamine + H2O = L-glutamate + NH4(+) [RHEA:15889]
Step 1 of 1: carbamoyl-phosphate synthase (glutamine-hydrolyzing) (EC 6.3.5.5); carbamoyl-phosphate synthase (ammonia) (EC 6.3.4.16). Genes: carB (TPAS_1462, A0A1W1IG80)
  hydrogencarbonate + L-glutamine + 2 ATP + H2O = carbamoyl phosphate + L-glutamate + 2 ADP + phosphate + 2 H(+) [RHEA:18633]
  hydrogencarbonate + NH4(+) + 2 ATP = carbamoyl phosphate + 2 ADP + phosphate + 2 H(+) [RHEA:18029]

Sub-pathway: L-arginine from L-ornithine and carbamoyl phosphate
Step 2 of 3: argininosuccinate synthase (EC 6.3.4.5). Genes: argG (TPAS_2673, A0A1W1IIR1)
  L-citrulline + L-aspartate + ATP = 2-(N(omega)-L-arginino)succinate + AMP + diphosphate + H(+) [RHEA:10932]
Step 3 of 3: argininosuccinate lyase (EC 4.3.2.1). Genes: argH (TPAS_998, A0A1W1IEA3)
  2-(N(omega)-L-arginino)succinate = fumarate + L-arginine [RHEA:24020]

Pathway: L-arginine biosynthesis (amino-acid biosynthesis) in Trichococcus pasteurii.
